Heme biosynthesis in Nitrosophilus alvini EPR55-1

Genome GCF_015100395.1 (Campylobacterota); 11 of 14 orthologous groups present.

- GlnS, Glutamyl-tRNA synthetase (COG0008; EC 6.1.1.17): EPR_RS03645 (WP_200763920.1, 432 aa), EPR_RS08545 (WP_200762805.1, 463 aa)
  tRNA(Glu) + L-glutamate + ATP = L-glutamyl-tRNA(Glu) + AMP + diphosphate
- HemA, Glutamyl-tRNA reductase (COG0373; EC 1.2.1.70): EPR_RS05110 (WP_200762185.1, 436 aa)
  (S)-4-amino-5-oxopentanoate + tRNA(Glu) + NADP(+) = L-glutamyl-tRNA(Glu) + NADPH + H(+)
- HemL, Glutamate-1-semialdehyde aminotransferase (COG0001; EC 5.4.3.8): EPR_RS03745 (WP_200763938.1, 428 aa)
  (S)-4-amino-5-oxopentanoate = 5-aminolevulinate
- HemB, Delta-aminolevulinic acid dehydratase (porphobilinogen synthase) (COG0113; EC 4.2.1.24): EPR_RS07675 (WP_200762642.1, 325 aa)
  2 5-aminolevulinate = porphobilinogen + 2 H2O + H(+)
- HemC, Porphobilinogen deaminase (COG0181; EC 2.5.1.61): EPR_RS05090 (WP_200762181.1, 312 aa)
  4 porphobilinogen + H2O = hydroxymethylbilane + 4 NH4(+)
- HemD, Uroporphyrinogen-III synthase (COG1587; EC 4.2.1.75): EPR_RS02145 (WP_200763611.1, 220 aa)
  hydroxymethylbilane = uroporphyrinogen III + H2O
- HemE, Uroporphyrinogen-III decarboxylase (COG0407; EC 4.1.1.37): EPR_RS06980 (WP_200762525.1, 340 aa)
  uroporphyrinogen III + 4 H(+) = coproporphyrinogen III + 4 CO2
- HemN, Coproporphyrinogen III oxidase, SAM-dependent (COG0635; EC 1.3.98.3): EPR_RS06040 (WP_234697092.1, 351 aa), EPR_RS07635 (WP_200762634.1, 455 aa)
  coproporphyrinogen III + 2 S-adenosyl-L-methionine = protoporphyrinogen IX + 2 5'-deoxyadenosine + 2 L-methionine + 2 CO2
- HemJ, Protoporphyrinogen oxidase HemJ (COG1981; EC 1.3.99.-): EPR_RS00645 (WP_200763059.1, 144 aa)
- HemH, Protoheme ferro-lyase (ferrochelatase) (COG0276; EC 4.99.1.1): EPR_RS03805 (WP_200763950.1, 313 aa)
- CysG2, Siroheme synthase (precorrin-2 oxidase/ferrochelatase domain) (COG1648; EC 1.3.1.76): EPR_RS04055 (WP_200763999.1, 194 aa)
  precorrin-2 + NAD(+) = sirohydrochlorin + NADH + 2 H(+)
Not found in this genome: HemF (COG0408), FldA (COG0716), HemY (COG1232)
